9601 (GEMsforTrophicLevels): Xenobiotics metabolism
Organism: Pongo abelii
152 reactions and 83 genes.

reaction | equation | compartment | EC | gene rule | PMID
HMR_6992 | benzo[a]pyrene + H+ + NADPH + O2 => benzo[a]pyrene-9,10-oxide + H2O + NADP+ | cytosol | 1.14.14.1 | CYP2C9 or CYP2C8 or CYP1A1 or ENSPPYG00000012485 or ENSPPYG00000017387 or ENSPPYG00000017389 or LOC100436782 | -
HMR_6997 | benzo[a]pyrene-9,10-oxide => 9-hydroxybenzo[a]pyrene | cytosol | - | - | -
HMR_7000 | 9-hydroxybenzo[a]pyrene + H+ + NADPH + O2 => 9-hydroxybenzo[a]pyrene-4,5-oxide + H2O + NADP+ | cytosol | 1.14.14.1 | CYP2C9 or CYP2C8 or CYP1A1 or ENSPPYG00000012485 or ENSPPYG00000017387 or ENSPPYG00000017389 or LOC100436782 | -
Microsomal Epoxide Hydrolase | benzo[a]pyrene-9,10-oxide + H2O => 2 H+ + Benzo[A]Pyrene-9,10-Diol | cytosol | 3.3.2.9 | EPHX2 | -
HMR_6993 | benzo[a]pyrene + H+ + NADPH + O2 => benzo[a]pyrene-7,8-oxide + H2O + NADP+ | cytosol | 1.14.14.1 | CYP2C9 or CYP2C8 or CYP1A1 or ENSPPYG00000012485 or ENSPPYG00000017387 or ENSPPYG00000017389 or LOC100436782 | -
HMR_6996 | benzo[a]pyrene-7,8-oxide + H2O <=> benzo[a]pyrene-7,8-diol | cytosol | 3.3.2.9 | LOC100437687 | -
HMR_6998 | benzo[a]pyrene-7,8-diol + GSH + H+ => 7,8-dihydro-7-hydroxy-8-S-glutathionyl-benzo[a]pyrene + H2O | cytosol | 2.5.1.18 | MGST3 or GSTM3 or ENSPPYG00000001062 or ENSPPYG00000001064 or ENSPPYG00000001066 or ENSPPYG00000002633 or GSTO1 or GSTP1 or MGST1 or ENSPPYG00000012010 or MGST2 or ENSPPYG00000016711 or ENSPPYG00000016712 or ENSPPYG00000016714 or LOC100450954 or GSTK1 | -
HMR_6999 | benzo[a]pyrene-7,8-diol + H+ + NADPH + O2 => benzo[a]pyrene-7,8-dihydrodiol-9,10-oxide + H2O + NADP+ | cytosol | 1.14.14.1 | CYP2C9 or CYP2C8 or CYP1A1 or ENSPPYG00000012485 or ENSPPYG00000017387 or ENSPPYG00000017389 or LOC100436782 | -
HMR_6994 | benzo[a]pyrene + H+ + NADPH + O2 => benzo[a]pyrene-4,5-oxide + H2O + NADP+ | cytosol | 1.14.14.1 | CYP2C9 or CYP2C8 or CYP1A1 or ENSPPYG00000012485 or ENSPPYG00000017387 or ENSPPYG00000017389 or LOC100436782 | -
HMR_6995 | 4,5-dihydro-4-hydroxy-5-S-glutathionyl-benzo[a]pyrene <=> benzo[a]pyrene-4,5-oxide + GSH + H+ | cytosol | 2.5.1.18 | MGST3 or GSTM3 or ENSPPYG00000001062 or ENSPPYG00000001064 or ENSPPYG00000001066 or ENSPPYG00000002633 or GSTO1 or GSTP1 or MGST1 or ENSPPYG00000012010 or MGST2 or ENSPPYG00000016711 or ENSPPYG00000016712 or ENSPPYG00000016714 or LOC100450954 or GSTK1 | -
Microsomal Epoxide Hydrolase | benzo[a]pyrene-4,5-oxide + H2O => 2 H+ + Benzo[A]Pyrene-4,5-Diol | cytosol | 3.3.2.9 | EPHX2 | -
HMR_7003 | (1R,2S)-naphthalene 1,2-oxide + GSH => (1R)-hydroxy-(2R)-glutathionyl-1,2-dihydronaphthalene + H+ | cytosol | 2.5.1.18 | MGST3 or GSTM3 or ENSPPYG00000001062 or ENSPPYG00000001064 or ENSPPYG00000001066 or ENSPPYG00000002633 or GSTO1 or GSTP1 or MGST1 or ENSPPYG00000012010 or MGST2 or ENSPPYG00000016711 or ENSPPYG00000016712 or ENSPPYG00000016714 or LOC100450954 or GSTK1 | -
HMR_7013 | (1S,2R)-naphthalene 1,2-oxide + GSH => (1S)-hydroxy-(2S)-glutathionyl-1,2-dihydronaphthalene + H+ | cytosol | 2.5.1.18 | MGST3 or GSTM3 or ENSPPYG00000001062 or ENSPPYG00000001064 or ENSPPYG00000001066 or ENSPPYG00000002633 or GSTO1 or GSTP1 or MGST1 or ENSPPYG00000012010 or MGST2 or ENSPPYG00000016711 or ENSPPYG00000016712 or ENSPPYG00000016714 or LOC100450954 or GSTK1 | -
HMR_7022 | aflatoxin B1-exo-8,9-epoxide + GSH + H+ => aflatoxin B1-exo-8,9-epoxide-GSH | cytosol | 2.5.1.18 | MGST3 or GSTM3 or ENSPPYG00000001062 or ENSPPYG00000001064 or ENSPPYG00000001066 or ENSPPYG00000002633 or GSTO1 or GSTP1 or MGST1 or ENSPPYG00000012010 or MGST2 or ENSPPYG00000016711 or ENSPPYG00000016712 or ENSPPYG00000016714 or LOC100450954 or GSTK1 | -
HMR_7029 | GSH + trichloroethene => hydrochloride + S-(1,2-dichlorovinyl)glutathione | cytosol | 2.5.1.18 | MGST3 or GSTM3 or ENSPPYG00000001062 or ENSPPYG00000001064 or ENSPPYG00000001066 or ENSPPYG00000002633 or GSTO1 or GSTP1 or MGST1 or ENSPPYG00000012010 or MGST2 or ENSPPYG00000016711 or ENSPPYG00000016712 or ENSPPYG00000016714 or LOC100450954 or GSTK1 | -
HMR_7041 | bromobenzene-3,4-oxide + GSH + H+ => 3,4-dihydro-3-hydroxy-4-S-glutathionyl bromobenzene | cytosol | 2.5.1.18 | MGST3 or GSTM3 or ENSPPYG00000001062 or ENSPPYG00000001064 or ENSPPYG00000001066 or ENSPPYG00000002633 or GSTO1 or GSTP1 or MGST1 or ENSPPYG00000012010 or MGST2 or ENSPPYG00000016711 or ENSPPYG00000016712 or ENSPPYG00000016714 or LOC100450954 or GSTK1 | -
HMR_7050 | bromobenzene-2,3-oxide + GSH + H+ => 2,3-dihydro-2-S-glutathionyl-3-hydroxy bromobenzene | cytosol | 2.5.1.18 | MGST3 or GSTM3 or ENSPPYG00000001062 or ENSPPYG00000001064 or ENSPPYG00000001066 or ENSPPYG00000002633 or GSTO1 or GSTP1 or MGST1 or ENSPPYG00000012010 or MGST2 or ENSPPYG00000016711 or ENSPPYG00000016712 or ENSPPYG00000016714 or LOC100450954 or GSTK1 | -
HMR_7079 | 1-nitronaphthalene-5,6-oxide + GSH + H+ => 1-nitro-5-hydroxy-6-glutathionyl-5,6-dihydronaphthalene | cytosol | 2.5.1.18 | MGST3 or GSTM3 or ENSPPYG00000001062 or ENSPPYG00000001064 or ENSPPYG00000001066 or ENSPPYG00000002633 or GSTO1 or GSTP1 or MGST1 or ENSPPYG00000012010 or MGST2 or ENSPPYG00000016711 or ENSPPYG00000016712 or ENSPPYG00000016714 or LOC100450954 or GSTK1 | -
HMR_7080 | 1-nitronaphthalene-5,6-oxide + GSH + H+ => 1-nitro-5-glutathionyl-6-hydroxy-5,6-dihydronaphthalene | cytosol | 2.5.1.18 | MGST3 or GSTM3 or ENSPPYG00000001062 or ENSPPYG00000001064 or ENSPPYG00000001066 or ENSPPYG00000002633 or GSTO1 or GSTP1 or MGST1 or ENSPPYG00000012010 or MGST2 or ENSPPYG00000016711 or ENSPPYG00000016712 or ENSPPYG00000016714 or LOC100450954 or GSTK1 | -
HMR_7083 | 1-nitronaphthalene-7,8-oxide + GSH + H+ => 1-nitro-7-hydroxy-8-glutathionyl-7,8-dihydronaphthalene | cytosol | 2.5.1.18 | MGST3 or GSTM3 or ENSPPYG00000001062 or ENSPPYG00000001064 or ENSPPYG00000001066 or ENSPPYG00000002633 or GSTO1 or GSTP1 or MGST1 or ENSPPYG00000012010 or MGST2 or ENSPPYG00000016711 or ENSPPYG00000016712 or ENSPPYG00000016714 or LOC100450954 or GSTK1 | -
HMR_7084 | 1-nitronaphthalene-7,8-oxide + GSH + H+ => 1-nitro-7-glutathionyl-8-hydroxy-7,8-dihydronaphthalene | cytosol | 2.5.1.18 | MGST3 or GSTM3 or ENSPPYG00000001062 or ENSPPYG00000001064 or ENSPPYG00000001066 or ENSPPYG00000002633 or GSTO1 or GSTP1 or MGST1 or ENSPPYG00000012010 or MGST2 or ENSPPYG00000016711 or ENSPPYG00000016712 or ENSPPYG00000016714 or LOC100450954 or GSTK1 | -
HMR_7089 | 2,2-dichloroacetaldehyde + GSH + H+ => S-(2,2-dichloro-1-hydroxy)ethyl glutathione | cytosol | 2.5.1.18 | MGST3 or GSTM3 or ENSPPYG00000001062 or ENSPPYG00000001064 or ENSPPYG00000001066 or ENSPPYG00000002633 or GSTO1 or GSTP1 or MGST1 or ENSPPYG00000012010 or MGST2 or ENSPPYG00000016711 or ENSPPYG00000016712 or ENSPPYG00000016714 or LOC100450954 or GSTK1 | -
HMR_7092 | 1,1-dichloroethylene epoxide + GSH => 2-(S-glutathionyl)acetyl chloride + hydrochloride | cytosol | 2.5.1.18 | MGST3 or GSTM3 or ENSPPYG00000001062 or ENSPPYG00000001064 or ENSPPYG00000001066 or ENSPPYG00000002633 or GSTO1 or GSTP1 or MGST1 or ENSPPYG00000012010 or MGST2 or ENSPPYG00000016711 or ENSPPYG00000016712 or ENSPPYG00000016714 or LOC100450954 or GSTK1 | -
HMR_7093 | 2-(S-glutathionyl)acetyl chloride + GSH => 2-(S-glutathionyl)acetyl glutathione + hydrochloride | cytosol | 2.5.1.18 | MGST3 or GSTM3 or ENSPPYG00000001062 or ENSPPYG00000001064 or ENSPPYG00000001066 or ENSPPYG00000002633 or GSTO1 or GSTP1 or MGST1 or ENSPPYG00000012010 or MGST2 or ENSPPYG00000016711 or ENSPPYG00000016712 or ENSPPYG00000016714 or LOC100450954 or GSTK1 | -
HMR_7095 | 2-(S-glutathionyl)acetyl glutathione + H2O => 2-S-glutathionyl acetate + GSH | cytosol | - | - | -
HMR_7097 | chloroacetyl chloride + GSH => hydrochloride + S-(2-chloroacetyl)glutathione | cytosol | 2.5.1.18 | MGST3 or GSTM3 or ENSPPYG00000001062 or ENSPPYG00000001064 or ENSPPYG00000001066 or ENSPPYG00000002633 or GSTO1 or GSTP1 or MGST1 or ENSPPYG00000012010 or MGST2 or ENSPPYG00000016711 or ENSPPYG00000016712 or ENSPPYG00000016714 or LOC100450954 or GSTK1 | -
HMR_7100 | 2-bromoacetaldehyde + GSH => 2 H+ + hydrobromic acid + S-(formylmethyl)glutathione | cytosol | 2.5.1.18 | MGST3 or GSTM3 or ENSPPYG00000001062 or ENSPPYG00000001064 or ENSPPYG00000001066 or ENSPPYG00000002633 or GSTO1 or GSTP1 or MGST1 or ENSPPYG00000012010 or MGST2 or ENSPPYG00000016711 or ENSPPYG00000016712 or ENSPPYG00000016714 or LOC100450954 or GSTK1 | -
HMR_7106 | 3 H+ + S-(formylmethyl)glutathione => S-(2-hydroxyethyl)glutathione | cytosol | - | - | -
HMR_7103 | 1,2-dibromoethane + GSH => glutathione episulfonium ion + 2 H+ + 2 hydrobromic acid | cytosol | - | MGST3 or GSTM3 or ENSPPYG00000001062 or ENSPPYG00000001064 or ENSPPYG00000001066 or ENSPPYG00000002633 or GSTO1 or GSTP1 or MGST1 or ENSPPYG00000012010 or MGST2 or ENSPPYG00000016711 or ENSPPYG00000016712 or ENSPPYG00000016714 or LOC100450954 or GSTK1 | -
HMR_7104 | glutathione episulfonium ion + H2O => S-(2-hydroxyethyl)glutathione | cytosol | - | - | -
HMR_7094 | 2-(S-glutathionyl)acetyl chloride + H2O => 2-S-glutathionyl acetate + chloride + H+ | cytosol | - | - | -
HMR_6535 | H2O + hypochlorite <=> chloride + H+ + H2O2 | cytosol | 1.11.1.7 | LPO or EPX or PXDN or LOC100447051 or PXDNL | 10753880
HMR_7001 | H+ + NADPH + naphthalene + O2 => (1R,2S)-naphthalene 1,2-oxide + H2O + NADP+ | cytosol | 1.14.14.1 | CYP2C9 or CYP2C8 or CYP1A1 or ENSPPYG00000012485 or ENSPPYG00000017387 or ENSPPYG00000017389 or LOC100436782 | -
HMR_7004 | (1R,2S)-naphthalene 1,2-oxide + H2O => 1,2-dihydronaphthalene-1,2-diol | cytosol | 3.3.2.9 | LOC100437687 | -
HMR_7005 | 1,2-dihydronaphthalene-1,2-diol + NADP+ => H+ + NADPH + naphthalene-1,2-diol | cytosol | 1.3.1.20 | AKR1C3 or AKR1C4 or DHDH | -
HMR_7006 | naphthalene-1,2-diol => 1,2-naphthoquinone + 2 H+ | cytosol | - | - | -
HMR_7007 | 1,2-dihydronaphthalene-1,2-diol + H+ + NADPH + O2 => 1,2-dihydroxy-3,4-epoxy-1,2,3,4-tetrahydronaphthalene + H2O + NADP+ | cytosol | - | - | -
HMR_7008 | (1R,2S)-naphthalene 1,2-oxide => 1-naphthol | cytosol | - | - | -
HMR_7009 | 1-naphthol + H+ + NADPH + O2 => 1,4-dihydroxynaphthalene + H2O + NADP+ | cytosol | - | - | -
HMR_7010 | 1,4-dihydroxynaphthalene => 1,4-naphthoquinone + 2 H+ | cytosol | - | - | -
HMR_7011 | (1R,2S)-naphthalene 1,2-oxide => 2-naphthol | cytosol | - | - | -
HMR_7012 | 2-naphthol + H+ + NADPH + O2 => H2O + NADP+ + naphthalene-1,2-diol | cytosol | - | - | -
HMR_7002 | H+ + NADPH + naphthalene + O2 => (1S,2R)-naphthalene 1,2-oxide + H2O + NADP+ | cytosol | 1.14.14.1 | CYP2C9 or CYP2C8 or CYP1A1 or ENSPPYG00000012485 or ENSPPYG00000017387 or ENSPPYG00000017389 or LOC100436782 | -
HMR_7014 | (1S,2R)-naphthalene 1,2-oxide + H2O => 1,2-dihydronaphthalene-1,2-diol | cytosol | 3.3.2.9 | LOC100437687 | -
HMR_7015 | (1S,2R)-naphthalene 1,2-oxide => 1-naphthol | cytosol | - | - | -
HMR_7016 | (1S,2R)-naphthalene 1,2-oxide => 2-naphthol | cytosol | - | - | -
HMR_7017 | aflatoxin B1 + H+ + NADPH + O2 => aflatoxin Q1 + H2O + NADP+ | cytosol | 1.14.14.1 | CYP2C9 or CYP2C8 or CYP1A1 or ENSPPYG00000012485 or ENSPPYG00000017387 or ENSPPYG00000017389 or LOC100436782 | -
HMR_7018 | aflatoxin B1 + H+ + NADPH + O2 => aflatoxin M1 + H2O + NADP+ | cytosol | 1.14.14.1 | CYP1A2 | -
HMR_7019 | aflatoxin M1 + H+ + NADPH + O2 <=> aflatoxin M1-8,9-epoxide + H2O + NADP+ | cytosol | 1.14.14.1 | CYP2C9 or CYP2C8 or CYP1A1 or ENSPPYG00000012485 or ENSPPYG00000017387 or ENSPPYG00000017389 or LOC100436782 | -
HMR_7020 | aflatoxin B1 + H+ + NADPH + O2 => aflatoxin B1-endo-8,9-epoxide + H2O + NADP+ | cytosol | 1.14.14.1 | CYP1A2 | -
HMR_7021 | aflatoxin B1 + H+ + NADPH + O2 => aflatoxin B1-exo-8,9-epoxide + H2O + NADP+ | cytosol | 1.14.14.1 | CYP2C9 or CYP2C8 or CYP1A1 or ENSPPYG00000012485 or ENSPPYG00000017387 or ENSPPYG00000017389 or LOC100436782 | -
HMR_7023 | aflatoxin B1-exo-8,9-epoxide + H2O => aflatoxin B1 diol | cytosol | 3.3.2.9 | LOC100437687 | -
HMR_7024 | aflatoxin B1 diol => aflatoxin B1 dialdehyde + H+ | cytosol | - | - | -
HMR_7025 | aflatoxin B1 dialdehyde + 2 H+ => 1,2,3,4-tetrahydro-alpha,7-dihydroxy-beta-(hydroxymethyl)-9-methoxy-3,4-dioxocyclopenta[c][1]benzopyran-6-propanal | cytosol | 1.1.1.11 | ENSPPYG00000001792 or ENSPPYG00000001793 | -
HMR_7026 | 1,2,3,4-tetrahydro-alpha,7-dihydroxy-beta-(hydroxymethyl)-9-methoxy-3,4-dioxocyclopenta[c][1]benzopyran-6-propanal + 3 H+ => 6-[2,3-dihydroxy-1-(hydroxymethyl)propyl]-1,2-dihydro-7-hydroxy-9-methoxy-cyclopenta[c][1]benzopyran-3,4-dione | cytosol | 1.1.1.11 | ENSPPYG00000001792 or ENSPPYG00000001793 | -
HMR_7027 | aflatoxin B1 dialdehyde + 2 H+ => alpha-(1,2-dihydroxyethyl)-1,2,3,4-tetrahydro-7-hydroxy-9-methoxy-3,4-dioxocyclopenta[c][1]benzopyran-6-acetaldehyde | cytosol | 1.1.1.11 | ENSPPYG00000001792 or ENSPPYG00000001793 | -
HMR_7028 | alpha-(1,2-dihydroxyethyl)-1,2,3,4-tetrahydro-7-hydroxy-9-methoxy-3,4-dioxocyclopenta[c][1]benzopyran-6-acetaldehyde + 3 H+ => 6-[2,3-dihydroxy-1-(hydroxymethyl)propyl]-1,2-dihydro-7-hydroxy-9-methoxy-cyclopenta[c][1]benzopyran-3,4-dione | cytosol | 1.1.1.11 | ENSPPYG00000001792 or ENSPPYG00000001793 | -
HMR_7030 | H+ + NADPH + O2 + trichloroethene => H2O + NADP+ + TAG epoxide | cytosol | 1.14.14.1 | CYP2C9 or CYP2C8 or CYP1A1 or ENSPPYG00000012485 or ENSPPYG00000017387 or ENSPPYG00000017389 or LOC100436782 | -
HMR_7031 | TAG epoxide => dichloroacetyl chloride | cytosol | - | - | -
HMR_7032 | dichloroacetyl chloride + 2 NADPH + O2 => chloride + dichloroacetate + H2O + 2 NADP+ | cytosol | - | - | -
HMR_7033 | H+ + NADPH + O2 + trichloroethene => chloral + H2O + NADP+ | cytosol | 1.14.14.1 | CYP2C9 or CYP2C8 or CYP1A1 or ENSPPYG00000012485 or ENSPPYG00000017387 or ENSPPYG00000017389 or LOC100436782 | -
HMR_7034 | chloral + H2O => chloral hydrate | cytosol | - | - | -
HMR_7035 | chloral hydrate + NAD+ => 2 H+ + NADH + trichloroacetate | cytosol | 1.2.1.5 | ALDH3B1 or ALDH1A3 or ALDH3A1 | -
HMR_7037 | NADPH + trichloroacetate => chloride + dichloroacetate + NADP+ | cytosol | - | - | -
HMR_7038 | chloral hydrate + H+ + NADH => H2O + NAD+ + trichloroethanol | cytosol | 1.1.1.1 | ADH5 or ADH4 or ADH6 or ADH1A or LOC100454155 or ADHFE1 | -
HMR_7036 | H+ + 2 NADPH + 2 O2 + trichloroethanol => 3 H2O + 2 NADP+ + trichloroacetate | cytosol | 1.14.14.1 | CYP2C9 or CYP2C8 or CYP1A1 or ENSPPYG00000012485 or ENSPPYG00000017387 or ENSPPYG00000017389 or LOC100436782 | -
HMR_7039 | trichloroethanol + UDP-glucuronate => H+ + trichloroethanol glucuronide + UDP | cytosol | 2.4.1.17 | ENSPPYG00000013293 or UGT2A3 or ENSPPYG00000014786 or ENSPPYG00000014789 or LOC100447782 or ENSPPYG00000015281 or UGT3A1 or ENSPPYG00000029463 | -
HMR_7040 | bromobenzene + H+ + NADPH + O2 => bromobenzene-3,4-oxide + H2O + NADP+ | cytosol | 1.14.14.1 | CYP2C9 or CYP2C8 or CYP1A1 or ENSPPYG00000012485 or ENSPPYG00000017387 or ENSPPYG00000017389 or LOC100436782 | -
HMR_7042 | bromobenzene-3,4-oxide + H2O => bromobenzene-3,4-dihydrodiol | cytosol | 3.3.2.9 | LOC100437687 | -
HMR_7047 | bromobenzene-3,4-dihydrodiol => 4-bromocatechol + 2 H+ | cytosol | - | - | -
HMR_7046 | 4-bromocatechol => 4-bromo-3,5-cyclohexadiene-1,2-dione + 2 H+ | cytosol | - | - | -
HMR_7043 | bromobenzene-3,4-oxide => 4-bromophenol | cytosol | - | - | -
HMR_7044 | 4-bromophenol + H+ + NADPH + O2 => 4-bromophenol-2,3-epoxide + H2O + NADP+ | cytosol | 1.14.14.1 | CYP2E1 | -
HMR_7045 | 4-bromophenol-2,3-epoxide => 4-bromocatechol | cytosol | - | - | -
HMR_7048 | bromobenzene + H+ + NADPH + O2 <=> bromobenzene-2,3-oxide + H2O + NADP+ | cytosol | 1.14.14.1 | CYP2C9 or CYP2C8 or CYP1A1 or ENSPPYG00000012485 or ENSPPYG00000017387 or ENSPPYG00000017389 or LOC100436782 | -
HMR_7049 | 2-bromophenol <=> bromobenzene-2,3-oxide | cytosol | - | - | -
HMR_7051 | bromobenzene-2,3-oxide + H2O => bromobenzene-2,3-dihydrodiol | cytosol | 3.3.2.9 | LOC100437687 | -
HMR_7052 | 7,12-dimethylbenz[a]anthracene + H+ + NADPH + O2 => 1a,11b-dihydro-4,9-dimethylbenz[a]anthra[3,4-b]oxirene + H2O + NADP+ | cytosol | 1.14.14.1 | ENSPPYG00000012485 | -
HMR_7055 | 1a,11b-dihydro-4,9-dimethylbenz[a]anthra[3,4-b]oxirene + H2O => trans-3,4-dihydro-3,4-dihydroxy-7,12-dimethylbenz[a]anthracene | cytosol | 3.3.2.9 | LOC100437687 | -
HMR_7056 | H+ + NADPH + O2 + trans-3,4-dihydro-3,4-dihydroxy-7,12-dimethylbenz[a]anthracene => (1aalpha,2beta,3alpha,11calpha)-1a,2,3,11c-tetrahydro-6,11-dimethylbenzo[6,7]phenanthro[3,4-b]oxirene-2,3-diol + H2O + NADP+ | cytosol | 1.14.14.1 | CYP2C9 or CYP2C8 or CYP1A1 or ENSPPYG00000012485 or ENSPPYG00000017387 or ENSPPYG00000017389 or LOC100436782 | -
HMR_7053 | 7,12-dimethylbenz[a]anthracene + H+ + NADPH + O2 => 7-hydroxymethyl-12-methylbenz[a]anthracene + H2O + NADP+ | cytosol | 1.14.14.1 | CYP2C9 or CYP2C8 or CYP1A1 or ENSPPYG00000012485 or ENSPPYG00000017387 or ENSPPYG00000017389 or LOC100436782 | -
HMR_7057 | 7-hydroxymethyl-12-methylbenz[a]anthracene + PAPS => 7-hydroxymethyl-12-methylbenz[a]anthracene sulfate + PAP | cytosol | 2.8.2.14 | SULT2A1 or ENSPPYG00000029681 | -
HMR_7054 | 7,12-dimethylbenz[a]anthracene + H+ + NADPH + O2 => 7,12-dimethylbenz[a]anthracene 5,6-oxide + H2O + NADP+ | cytosol | 1.14.14.1 | CYP2C9 or CYP2C8 or CYP1A1 or ENSPPYG00000012485 or ENSPPYG00000017387 or ENSPPYG00000017389 or LOC100436782 | -
HMR_7058 | 7,12-dimethylbenz[a]anthracene 5,6-oxide + H2O => trans-5,6-dihydro-5,6-dihydroxy-7,12-dimethylbenz[a]anthracene | cytosol | 3.3.2.9 | LOC100437687 | -
HMR_7059 | 4-(n-nitrosomethylamino)-1-(3-pyridyl)-1-butanone + H+ + NADPH => 4-(methylnitrosamino)-1-(3-pyridyl)-1-butanol + NADP+ | cytosol | 1.1.1.146, 1.1.1.184, 1.3.1.20 | HSD11B1 or AKR1C3 or AKR1C4 or DHDH or CBR1 or CBR3 | -
HMR_7063 | 4-(methylnitrosamino)-1-(3-pyridyl)-1-butanol + H+ + NADPH + O2 => 1-(methylnitrosoamino)-4-(3-pyridinyl)-1,4-butanediol + H2O + NADP+ | cytosol | - | LOC100458875 | -
HMR_7073 | 1-(methylnitrosoamino)-4-(3-pyridinyl)-1,4-butanediol => 5-(3-pyridyl)-2-hydroxytetrahydrofuran + N-nitrosomethanamine | cytosol | - | - | -
HMR_7074 | 5-(3-pyridyl)-2-hydroxytetrahydrofuran + NADPH + O2 => gamma-hydroxy-3-pyridinebutanoate + H2O + NADP+ | cytosol | - | - | -
HMR_7064 | 4-(methylnitrosamino)-1-(3-pyridyl)-1-butanol + H+ + NADPH + O2 => alpha-[3-[(hydroxymethyl)nitrosoamino]propyl]-3-pyridinemethanol + H2O + NADP+ | cytosol | - | LOC100458875 | -
HMR_7077 | alpha-[3-[(hydroxymethyl)nitrosoamino]propyl]-3-pyridinemethanol => alpha-[3-(nitrosoamino)propyl]-3-pyridinemethanol + formaldehyde | cytosol | - | - | -
HMR_7075 | alpha-[3-(nitrosoamino)propyl]-3-pyridinemethanol => 1-(3-pyridinyl)-1,4-butanediol + nitrogen | cytosol | - | - | -
HMR_7076 | 1-(3-pyridinyl)-1,4-butanediol + NADPH + O2 => gamma-hydroxy-3-pyridinebutanoate + 2 H+ + H2O + NADP+ | cytosol | - | - | -
HMR_7065 | 4-(methylnitrosamino)-1-(3-pyridyl)-1-butanol + UDP-glucuronate => 4-(methylnitrosamino)-1-(3-pyridyl)-1-butanol glucuronide + UDP | cytosol | 2.4.1.17 | ENSPPYG00000013293 or UGT2A3 or ENSPPYG00000014786 or ENSPPYG00000014789 or LOC100447782 or ENSPPYG00000015281 or UGT3A1 or ENSPPYG00000029463 | -
HMR_7066 | 4-(methylnitrosamino)-1-(3-pyridyl)-1-butanol + UDP-glucuronate => NNAL-N-glucuronide + UDP | cytosol | 2.4.1.17 | ENSPPYG00000013293 or UGT2A3 or ENSPPYG00000014786 or ENSPPYG00000014789 or LOC100447782 or ENSPPYG00000015281 or UGT3A1 or ENSPPYG00000029463 | -
HMR_7067 | 4-(methylnitrosamino)-1-(3-pyridyl)-1-butanol + H+ + NADPH + O2 => 4-(methylnitrosamino)-1-(3-pyridyl-N-oxide)-1-butanol + H2O + NADP+ | cytosol | - | - | -
HMR_7060 | 4-(n-nitrosomethylamino)-1-(3-pyridyl)-1-butanone + H+ + NADPH + O2 => 4-[(hydroxymethyl)nitrosoamino]-1-(3-pyridinyl)-1-butanone + H2O + NADP+ | cytosol | 1.14.14.1 | CYP2C9 or CYP2C8 or CYP1A1 or ENSPPYG00000012485 or ENSPPYG00000017387 or ENSPPYG00000017389 or LOC100436782 | -
HMR_7068 | 4-[(hydroxymethyl)nitrosoamino]-1-(3-pyridinyl)-1-butanone => 4-(nitrosoamino)-1-(3-pyridinyl)-1-butanone + formaldehyde | cytosol | - | - | -
HMR_7069 | 4-(nitrosoamino)-1-(3-pyridinyl)-1-butanone => 4-hydroxy-1-(3-pyridinyl)-1-butanone + nitrogen | cytosol | - | - | -
HMR_7070 | 4-hydroxy-1-(3-pyridinyl)-1-butanone + NADPH + O2 => 3-succinoylpyridine + H+ + H2O + NADP+ | cytosol | - | - | -
HMR_7061 | 4-(n-nitrosomethylamino)-1-(3-pyridyl)-1-butanone + H+ + NADPH + O2 => 4-hydroxy-4-(methylnitrosoamino)-1-(3-pyridinyl)-1-butanone + H2O + NADP+ | cytosol | 1.14.14.1 | CYP2E1 or LOC100458875 or LOC100453198 | -
HMR_7071 | 4-hydroxy-4-(methylnitrosoamino)-1-(3-pyridinyl)-1-butanone => 4-oxo-1-(3-pyridyl)-1-butanone + N-nitrosomethanamine | cytosol | - | - | -
HMR_7072 | 4-oxo-1-(3-pyridyl)-1-butanone + H+ + NADPH + O2 => 3-succinoylpyridine + H2O + NADP+ | cytosol | - | - | -
HMR_7062 | 4-(n-nitrosomethylamino)-1-(3-pyridyl)-1-butanone + H+ + NADPH + O2 => 4-(methylnitrosamino)-1-(1-oxido-3-pyridinyl)-1-butanone + H2O + NADP+ | cytosol | - | - | -
HMR_7078 | 1-nitronaphthalene + 2 H+ + NADPH + O2 => 1-nitronaphthalene-5,6-oxide + H2O + NADP+ | cytosol | 1.14.14.1 | CYP2C9 or CYP2C8 or CYP1A1 or ENSPPYG00000012485 or ENSPPYG00000017387 or ENSPPYG00000017389 or LOC100436782 | -
HMR_7081 | 1-nitronaphthalene-5,6-oxide + H2O => 1-nitro-5,6-dihydroxy-dihydronaphthalene | cytosol | 3.3.2.9 | LOC100437687 | -
HMR_7082 | 1-nitronaphthalene + 2 H+ + NADPH + O2 => 1-nitronaphthalene-7,8-oxide + H2O + NADP+ | cytosol | 1.14.14.1 | CYP2C9 or CYP2C8 or CYP1A1 or ENSPPYG00000012485 or ENSPPYG00000017387 or ENSPPYG00000017389 or LOC100436782 | -
HMR_7085 | 1-nitronaphthalene + 3 H+ => 1-nitrosonaphthalene + H2O | cytosol | - | - | -
HMR_7086 | 1-nitrosonaphthalene + 2 H+ => N-hydroxy-1-aminonaphthalene | cytosol | - | - | -
HMR_7087 | 2 H+ + N-hydroxy-1-aminonaphthalene => 1-naphthylamine + H2O | cytosol | - | - | -
HMR_7088 | 1,1-dichloroethylene + H+ + NADPH + O2 => 2,2-dichloroacetaldehyde + H2O + NADP+ | cytosol | 1.14.14.1 | CYP2C9 or CYP2C8 or CYP1A1 or ENSPPYG00000012485 or ENSPPYG00000017387 or ENSPPYG00000017389 or LOC100436782 | -
HMR_7090 | 2,2-dichloroacetaldehyde + H2O => 2,2-dichloro-1,1-ethanediol | cytosol | - | - | -
HMR_7091 | 1,1-dichloroethylene + H+ + NADPH + O2 => 1,1-dichloroethylene epoxide + H2O + NADP+ | cytosol | 1.14.14.1 | CYP2C9 or CYP2C8 or CYP1A1 or ENSPPYG00000012485 or ENSPPYG00000017387 or ENSPPYG00000017389 or LOC100436782 | -
HMR_7096 | 1,1-dichloroethylene + H+ + NADPH + O2 => chloroacetyl chloride + H2O + NADP+ | cytosol | 1.14.14.1 | CYP2C9 or CYP2C8 or CYP1A1 or ENSPPYG00000012485 or ENSPPYG00000017387 or ENSPPYG00000017389 or LOC100436782 | -
HMR_7098 | chloroacetyl chloride + H2O => chloride + chloroacetic acid + 2 H+ | cytosol | - | - | -
HMR_7099 | 1,2-dibromoethane + NADPH + O2 => 2-bromoacetaldehyde + H2O + hydrobromic acid + NADP+ | cytosol | 1.14.14.1 | CYP2E1 | -
HMR_7688 | PAPS + PNP => 4-nitrophenyl-sulfate + H+ + PAP | cytosol | 2.8.2.1 | ENSPPYG00000007234 or ENSPPYG00000007236 | -
HMR_8034 | H+ + NADPH + O2 + PNP => 4-nitrocatechol + H2O + NADP+ | cytosol | 1.14.13.- | CYP2E1 | -
HMR_8036 | H+ + lauric acid + NADPH + O2 => 12-hydroxydodecanoic acid + H2O + NADP+ | cytosol | 1.14.15.3 | LOC100173781 or ENSPPYG00000010679 | -
HMR_8037 | H+ + myristic acid + NADPH + O2 => 14-hydroxytetradecanoic acid + H2O + NADP+ | cytosol | 1.14.15.3 | LOC100173781 or ENSPPYG00000010679 | -
HMR_8038 | H+ + NADPH + O2 + palmitate => 16-hydroxyhexadecanoic acid + H2O + NADP+ | cytosol | 1.14.15.3 | LOC100173781 or ENSPPYG00000010679 | -
HMR_8040 | coumarin + H+ + NADPH + O2 => H2O + NADP+ + umbelliferone | cytosol | 1.14.14.1 | LOC100458875 | -
HMR_8043 | antipyrine + H+ + NADPH + 0.5 O2 => edaravone + methanol + NADP+ | cytosol | 1.14.14.1 | CYP2C9 | -
HMR_8049 | H+ + NADPH + O2 + paclitaxel => 6-hydroxypaclitaxel + H2O + NADP+ | cytosol | 1.14.14.1 | CYP2C8 | -
HMR_8055 | H+ + NADPH + nifedipine + O2 => H2O + hydroxy-nifedipine + NADP+ | cytosol | 1.14.13.32 | ENSPPYG00000017389 | -
HMR_8059 | ebastine + H+ + NADPH + O2 => H2O + hydroxylated-ebastine + NADP+ | endoplasmic reticulum | 1.14.14.1 | ENSPPYG00000009675 | -
HMR_6536 | H+ + hypochlorite + nitrite <=> H2O + nitryl-chloride | cytosol | 1.11.1.7 | LPO or EPX or PXDN or LOC100447051 or PXDNL | 9450756
HMR_9569 | 4-nitrophenyl-phosphate + H2O => Pi + PNP | extracellular | 3.1.3.1, 3.1.3.2, 3.1.3.41 | ACP6 or ALPL or ALDH3B1 or ACP2 or ALDH1A3 or ENSPPYG00000010294 or ALPP or ALPG or ACP3 or PXYLP1 or ENSPPYG00000029796 | 11797369, 1730777, 388794
Unspecific Monooxygenase | benzo[a]pyrene + H+ + NADPH + O2 => H2O + NADP+ + Benzo[A]Pyrene-2,3-Oxide | cytosol | 1.14.14.1 | - | -
Microsomal Epoxide Hydrolase | H2O + Benzo[A]Pyrene-2,3-Oxide => Benzo[A]Pyrene-2,3-Diol | cytosol | 3.3.2.9 | EPHX2 | -
Unspecific Monooxygenase | H+ + NADPH + O2 + benzo[a]pyrene => H2O + NADP+ + Benzo[A]Pyrene-2,3-Oxide | endoplasmic reticulum | 1.14.14.1 | CYP2J2 or CYP4X1 or LOC100444727 or CYP4B1 or CYP2C9 or CYP2C8 or CYP2E1 or CYP19A1 or CYP1A1 or CYP1A2 or ENSPPYG00000009675 or LOC100461079 or LOC100457779 or LOC100458875 or CYP2S1 or LOC100453198 or ENSPPYG00000012485 or ENSPPYG00000017387 or ENSPPYG00000017389 or LOC100436782 | -
Microsomal Epoxide Hydrolase | H2O + Benzo[A]Pyrene-2,3-Oxide => Benzo[A]Pyrene-2,3-Diol | endoplasmic reticulum | 3.3.2.9 | LOC100437687 | -
Microsomal Epoxide Hydrolase | H2O + Benzo[A]Pyrene-2,3-Oxide => Benzo[A]Pyrene-2,3-Diol | peroxisome | 3.3.2.9 | EPHX2 | -
Microsomal Epoxide Hydrolase | H2O + benzo[a]pyrene-4,5-oxide => 2 H+ + Benzo[A]Pyrene-4,5-Diol | endoplasmic reticulum | 3.3.2.9 | LOC100437687 | -
Microsomal Epoxide Hydrolase | H2O + benzo[a]pyrene-4,5-oxide => 2 H+ + Benzo[A]Pyrene-4,5-Diol | peroxisome | 3.3.2.9 | EPHX2 | -
Microsomal Epoxide Hydrolase | H2O + benzo[a]pyrene-9,10-oxide => 2 H+ + Benzo[A]Pyrene-9,10-Diol | endoplasmic reticulum | 3.3.2.9 | LOC100437687 | -
Microsomal Epoxide Hydrolase | H2O + benzo[a]pyrene-9,10-oxide => 2 H+ + Benzo[A]Pyrene-9,10-Diol | peroxisome | 3.3.2.9 | EPHX2 | -
Unspecific Monooxygenase | 7,12-dimethylbenz[a]anthracene + H+ + NADPH + O2 => H2O + NADP+ + 7,12-Dimethylbenz[A]Anthracene-3,4-Oxide | cytosol | 1.14.14.1 | - | -
Microsomal Epoxide Hydrolase | H2O + 7,12-Dimethylbenz[A]Anthracene-3,4-Oxide => 7,12-Dimethylbenz[A]Anthracene-3,4-Diol | cytosol | 3.3.2.9 | EPHX2 | -
Unspecific Monooxygenase | H+ + NADPH + O2 + 7,12-Dimethylbenz[A]Anthracene-3,4-Diol => H2O + NADP+ + 7,12-Dimethylbenz[A]Anthracene-3,4-Diol-1,2-Epoxide | cytosol | 1.14.14.1 | - | -
Unspecific Monooxygenase | H+ + NADPH + O2 + 7,12-dimethylbenz[a]anthracene => H2O + NADP+ + 7,12-Dimethylbenz[A]Anthracene-3,4-Oxide | endoplasmic reticulum | 1.14.14.1 | CYP2J2 or CYP4X1 or LOC100444727 or CYP4B1 or CYP2C9 or CYP2C8 or CYP2E1 or CYP19A1 or CYP1A1 or CYP1A2 or ENSPPYG00000009675 or LOC100461079 or LOC100457779 or LOC100458875 or CYP2S1 or LOC100453198 or ENSPPYG00000012485 or ENSPPYG00000017387 or ENSPPYG00000017389 or LOC100436782 | -
Microsomal Epoxide Hydrolase | H2O + 7,12-Dimethylbenz[A]Anthracene-3,4-Oxide => 7,12-Dimethylbenz[A]Anthracene-3,4-Diol | endoplasmic reticulum | 3.3.2.9 | LOC100437687 | -
Unspecific Monooxygenase | H+ + NADPH + O2 + 7,12-Dimethylbenz[A]Anthracene-3,4-Diol => H2O + NADP+ + 7,12-Dimethylbenz[A]Anthracene-3,4-Diol-1,2-Epoxide | endoplasmic reticulum | 1.14.14.1 | CYP2J2 or CYP4X1 or LOC100444727 or CYP4B1 or CYP2C9 or CYP2C8 or CYP2E1 or CYP19A1 or CYP1A1 or CYP1A2 or ENSPPYG00000009675 or LOC100461079 or LOC100457779 or LOC100458875 or CYP2S1 or LOC100453198 or ENSPPYG00000012485 or ENSPPYG00000017387 or ENSPPYG00000017389 or LOC100436782 | -
Microsomal Epoxide Hydrolase | H2O + 7,12-Dimethylbenz[A]Anthracene-3,4-Oxide => 7,12-Dimethylbenz[A]Anthracene-3,4-Diol | peroxisome | 3.3.2.9 | EPHX2 | -
Unspecific Monooxygenase | H+ + NADPH + O2 + Dibenzo[A,L]Pyrene => H2O + NADP+ + Dibenzo[A,L]Pyrene-11,12-Epoxide | cytosol | 1.14.14.1 | - | -
Microsomal Epoxide Hydrolase | H2O + Dibenzo[A,L]Pyrene-11,12-Epoxide => Dibenzo[A,L]Pyrene-11,12-Diol | cytosol | 3.3.2.9 | EPHX2 | -
Unspecific Monooxygenase | NADPH + O2 + Dibenzo[A,L]Pyrene-11,12-Diol => H+ + H2O + NADP+ + Dibenzo[A,L]Pyrene-11,12-Diol-13,14-Epoxide | cytosol | 1.14.14.1 | - | -
Unspecific Monooxygenase | H+ + NADPH + O2 + Dibenzo[A,L]Pyrene => H2O + NADP+ + Dibenzo[A,L]Pyrene-11,12-Epoxide | endoplasmic reticulum | 1.14.14.1 | CYP2J2 or CYP4X1 or LOC100444727 or CYP4B1 or CYP2C9 or CYP2C8 or CYP2E1 or CYP19A1 or CYP1A1 or CYP1A2 or ENSPPYG00000009675 or LOC100461079 or LOC100457779 or LOC100458875 or CYP2S1 or LOC100453198 or ENSPPYG00000012485 or ENSPPYG00000017387 or ENSPPYG00000017389 or LOC100436782 | -
Microsomal Epoxide Hydrolase | H2O + Dibenzo[A,L]Pyrene-11,12-Epoxide => Dibenzo[A,L]Pyrene-11,12-Diol | endoplasmic reticulum | 3.3.2.9 | LOC100437687 | -
Unspecific Monooxygenase | NADPH + O2 + Dibenzo[A,L]Pyrene-11,12-Diol => H+ + H2O + NADP+ + Dibenzo[A,L]Pyrene-11,12-Diol-13,14-Epoxide | endoplasmic reticulum | 1.14.14.1 | CYP2J2 or CYP4X1 or LOC100444727 or CYP4B1 or CYP2C9 or CYP2C8 or CYP2E1 or CYP19A1 or CYP1A1 or CYP1A2 or ENSPPYG00000009675 or LOC100461079 or LOC100457779 or LOC100458875 or CYP2S1 or LOC100453198 or ENSPPYG00000012485 or ENSPPYG00000017387 or ENSPPYG00000017389 or LOC100436782 | -
Microsomal Epoxide Hydrolase | H2O + Dibenzo[A,L]Pyrene-11,12-Epoxide => Dibenzo[A,L]Pyrene-11,12-Diol | peroxisome | 3.3.2.9 | EPHX2 | -
Boundary reactions, extracellular, both ways: lovastatin-hydroxyacid form; pitavastatin-M13.

Genes: CYP2C9, CYP2C8, CYP1A1, ENSPPYG00000012485, ENSPPYG00000017387, ENSPPYG00000017389, LOC100436782, MGST3, GSTM3, ENSPPYG00000001062, ENSPPYG00000001064, ENSPPYG00000001066, ENSPPYG00000002633, GSTO1, GSTP1, MGST1, ENSPPYG00000012010, MGST2, ENSPPYG00000016711, ENSPPYG00000016712, ENSPPYG00000016714, LOC100450954, GSTK1, LOC100437687, AKR1C3, AKR1C4, DHDH, CYP1A2, ENSPPYG00000001792, ENSPPYG00000001793, ALDH3B1, ALDH1A3, ALDH3A1, ADH5, ADH4, ADH6, ADH1A, LOC100454155, ADHFE1, ENSPPYG00000013293, UGT2A3, ENSPPYG00000014786, ENSPPYG00000014789, LOC100447782, ENSPPYG00000015281, UGT3A1, ENSPPYG00000029463, CYP2E1, SULT2A1, ENSPPYG00000029681, HSD11B1, CBR1, CBR3, LOC100458875, LOC100453198, ENSPPYG00000007234, ENSPPYG00000007236, LOC100173781, ENSPPYG00000010679, ENSPPYG00000009675, LPO, EPX, PXDN, LOC100447051, PXDNL, ACP6, ALPL, ACP2, ENSPPYG00000010294, ALPP, ALPG, ACP3, PXYLP1, ENSPPYG00000029796, CYP2J2, CYP4X1, LOC100444727, CYP4B1, CYP19A1, LOC100461079, LOC100457779, CYP2S1, EPHX2